# Phenylalanine, tyrosine and tryptophan biosynthesis - Pseudomonas putida DOT-T1E
KEGG pathway ppx00400
Organism: Pseudomonas putida DOT-T1E (Prokaryotes > Bacteria > other Gammaproteobacteria > Pseudomonas)
Genes are placed on KEGG's reference pathway by orthology. The organism may not use every step.
Class: Metabolism > Amino acid metabolism

Shikimate pathway, phosphoenolpyruvate + erythrose-4P => chorismate (module M00022, complete in this genome):
1. Phosphoenolpyruvate + D-Erythrose 4-phosphate => 2-Dehydro-3-deoxy-D-arabino-heptonate 7-phosphate. Phosphoenolpyruvate + D-Erythrose 4-phosphate + H2O <=> 2-Dehydro-3-deoxy-D-arabino-heptonate 7-phosphate + Orthophosphate (R01826, EC 2.5.1.54). Catalysed by 3-deoxy-7-phosphoheptulonate synthase: dhs1 (T1E_0508), aroF (T1E_2437), T1E_5359.
2. 2-Dehydro-3-deoxy-D-arabino-heptonate 7-phosphate => 3-Dehydroquinate. 2-Dehydro-3-deoxy-D-arabino-heptonate 7-phosphate <=> 3-Dehydroquinate + Orthophosphate (R03083, EC 4.2.3.4). Catalysed by 3-dehydroquinate synthase: aroB (T1E_0209).
3. 3-Dehydroquinate <=> 3-Dehydroshikimate. 3-Dehydroquinate <=> 3-Dehydroshikimate + H2O (R03084, EC 4.2.1.10). Catalysed by 3-dehydroquinate dehydratase II: T1E_3881, aroQ-1 (T1E_3728), aroQ-2 (T1E_5273).
4. 3-Dehydroshikimate <=> Shikimate. Shikimate + NADP+ <=> 3-Dehydroshikimate + NADPH + H+ (R02413, EC 1.1.1.25). Catalysed by shikimate dehydrogenase: aroE1 (T1E_3880), aroE (T1E_0900).
5. Shikimate => Shikimate 3-phosphate. ATP + Shikimate <=> ADP + Shikimate 3-phosphate (R02412, EC 2.7.1.71). Catalysed by shikimate kinase: aroK (T1E_0210).
6. Shikimate 3-phosphate <=> 5-O-(1-Carboxyvinyl)-3-phosphoshikimate. Phosphoenolpyruvate + Shikimate 3-phosphate <=> Orthophosphate + 5-O-(1-Carboxyvinyl)-3-phosphoshikimate (R03460, EC 2.5.1.19). Catalysed by cyclohexadieny/prephenate dehydrogenase / 3-phosphoshikimate 1-carboxyvinyltransferase: T1E_3019.
7. 5-O-(1-Carboxyvinyl)-3-phosphoshikimate => Chorismate. 5-O-(1-Carboxyvinyl)-3-phosphoshikimate <=> Chorismate + Orthophosphate (R01714, EC 4.2.3.5). Catalysed by chorismate synthase: aroC (T1E_1599).

Tryptophan biosynthesis, chorismate => tryptophan (module M00023, complete in this genome):
1. Chorismate => Anthranilate. Chorismate + Ammonia <=> Anthranilate + Pyruvate + H2O (R00985, EC 4.1.3.27). Catalysed by anthranilate synthase component I: trpE (T1E_2136); anthranilate synthase component II: trpG (T1E_5221). Alternatively: Chorismate + L-Glutamine <=> Anthranilate + Pyruvate + L-Glutamate (R00986, EC 4.1.3.27). Catalysed by anthranilate synthase component I: trpE; anthranilate synthase component II: trpG.
2. Anthranilate <=> N-(5-Phospho-D-ribosyl)anthranilate. N-(5-Phospho-D-ribosyl)anthranilate + Diphosphate <=> Anthranilate + 5-Phospho-alpha-D-ribose 1-diphosphate (R01073, EC 2.4.2.18). Catalysed by anthranilate phosphoribosyltransferase: trpD (T1E_5222).
3. N-(5-Phospho-D-ribosyl)anthranilate <=> 1-(2-Carboxyphenylamino)-1-deoxy-D-ribulose 5-phosphate (R03509, EC 5.3.1.24). Catalysed by phosphoribosylanthranilate isomerase: T1E_0491.
4. 1-(2-Carboxyphenylamino)-1-deoxy-D-ribulose 5-phosphate <=> Indoleglycerol phosphate. 1-(2-Carboxyphenylamino)-1-deoxy-D-ribulose 5-phosphate <=> Indoleglycerol phosphate + CO2 + H2O (R03508, EC 4.1.1.48). Catalysed by indole-3-glycerol phosphate synthase: trpC (T1E_5223).
5. Indoleglycerol phosphate <=> L-Tryptophan. L-Serine + Indoleglycerol phosphate <=> L-Tryptophan + D-Glyceraldehyde 3-phosphate + H2O (R02722, EC 4.2.1.20). Catalysed by tryptophan synthase alpha chain: trpA (T1E_0907); tryptophan synthase beta chain: T1E_0908.

Phenylalanine biosynthesis, chorismate => phenylpyruvate => phenylalanine (module M00024, complete in this genome):
1. Chorismate <=> Prephenate (R01715, EC 5.4.99.5). Catalysed by chorismate mutase / prephenate dehydratase: pheA (T1E_3018).
2. Prephenate => Phenylpyruvate. Prephenate <=> Phenylpyruvate + H2O + CO2 (R01373, EC 4.2.1.51). Catalysed by chorismate mutase / prephenate dehydratase: pheA.
3. Phenylpyruvate <=> L-Phenylalanine. L-Phenylalanine + 2-Oxoglutarate <=> Phenylpyruvate + L-Glutamate (R00694, EC 2.6.1.1, 2.6.1.57, 2.6.1.9). Catalysed by aspartate aminotransferase: aatB (T1E_4863); histidinol-phosphate aminotransferase: T1E_5049; aromatic-amino-acid transaminase: tyrB (T1E_2272), tyrA (T1E_5022).

Tyrosine biosynthesis, chorismate => arogenate => tyrosine (module M00040, complete in this genome):
1. Chorismate <=> Prephenate. Reaction R01715 (pheA), as in step 1 of module M00024.
2. Prephenate => L-Arogenate. Oxaloacetate + L-Arogenate <=> L-Aspartate + Prephenate (R01731, EC 2.6.1.57). Catalysed by aromatic-amino-acid transaminase: tyrB, tyrA.
3. L-Arogenate => L-Tyrosine. L-Arogenate + NAD+ <=> L-Tyrosine + CO2 + NADH + H+ (R00732, EC 1.3.1.43). Catalysed by cyclohexadieny/prephenate dehydrogenase / 3-phosphoshikimate 1-carboxyvinyltransferase: T1E_3019.

Tyrosine biosynthesis, chorismate => HPP => tyrosine (module M00025, partly present):
1. Chorismate <=> Prephenate. Reaction R01715 (pheA), as in step 1 of module M00024.
2. Prephenate <=> 3-(4-Hydroxyphenyl)pyruvate. Prephenate + NAD+ <=> 3-(4-Hydroxyphenyl)pyruvate + CO2 + NADH + H+ (R01728, EC 1.3.1.12). Catalysed by cyclohexadieny/prephenate dehydrogenase / 3-phosphoshikimate 1-carboxyvinyltransferase: T1E_3019.
3. 3-(4-Hydroxyphenyl)pyruvate <=> L-Tyrosine. L-Tyrosine + 2-Oxoglutarate <=> 3-(4-Hydroxyphenyl)pyruvate + L-Glutamate (R00734, EC 2.6.1.1, 2.6.1.57, 2.6.1.9). Catalysed by aspartate aminotransferase: aatB; histidinol-phosphate aminotransferase: T1E_5049; aromatic-amino-acid transaminase: tyrB, tyrA.

Further reactions:
  L-Arogenate => L-Phenylalanine. L-Arogenate <=> L-Phenylalanine + H2O + CO2 (R00691, EC 4.2.1.51). Catalysed by chorismate mutase / prephenate dehydratase: pheA.
  3-Dehydroshikimate => 3,4-Dihydroxybenzoate. 3-Dehydroshikimate <=> 3,4-Dihydroxybenzoate + H2O (R01627, EC 4.2.1.118). Catalysed by 3-dehydroshikimate dehydratase: T1E_3356.
  Shikimate <=> 3-Dehydroshikimate. Shikimate + PQQ <=> 3-Dehydroshikimate + PQQH2 (R02415, EC 1.1.5.8). Catalysed by quinate dehydrogenase (quinone): qumA (T1E_2295).
  Shikimate <=> 3-Dehydroshikimate. Shikimate + NAD+ <=> 3-Dehydroshikimate + NADH + H+ (R06847, EC 1.1.1.24). Catalysed by quinate/shikimate dehydrogenase (NAD+): T1E_5274.
  Indoleglycerol phosphate <=> Indole. Indoleglycerol phosphate <=> Indole + D-Glyceraldehyde 3-phosphate (R02340, EC 4.2.1.20). Catalysed by tryptophan synthase alpha chain: trpA; tryptophan synthase beta chain: T1E_0908.
  Indole => L-Tryptophan. L-Serine + Indole <=> L-Tryptophan + H2O (R00674, EC 4.2.1.20). Catalysed by tryptophan synthase alpha chain: trpA; tryptophan synthase beta chain: T1E_0908.
  L-Phenylalanine => L-Tyrosine. Tetrahydrobiopterin + L-Phenylalanine + Oxygen <=> Dihydrobiopterin + L-Tyrosine + H2O (R01795, EC 1.14.16.1). Catalysed by phenylalanine-4-hydroxylase: phhA (T1E_4057).
  Quinate <=> 3-Dehydroquinate. Quinate + NAD+ <=> 3-Dehydroquinate + NADH + H+ (R01872, EC 1.1.1.24). Catalysed by quinate/shikimate dehydrogenase (NAD+): T1E_5274.
  Quinate <=> 3-Dehydroquinate. Quinate + PQQ <=> PQQH2 + 3-Dehydroquinate (R01873, EC 1.1.5.8). Catalysed by quinate dehydrogenase (quinone): qumA.

Modules complete in this genome:
  Shikimate pathway, phosphoenolpyruvate + erythrose-4P => chorismate (M00022)
  Tryptophan biosynthesis, chorismate => tryptophan (M00023)
  Phenylalanine biosynthesis, chorismate => phenylpyruvate => phenylalanine (M00024)
  Tyrosine biosynthesis, chorismate => arogenate => tyrosine (M00040)
